Organism: Litorivicinus lipolyticus IMCC 1097, genome GCF_009650135.1 (Gammaproteobacteria); 33 of 33 orthologous groups of one pathway present.

- RplA, Ribosomal protein L1 (COG0081): GH975_RS09925 (WP_153714375.1, 232 aa)
- RplB, Ribosomal protein L2 (COG0090): GH975_RS09860 (WP_153714362.1, 275 aa)
- RplC, Ribosomal protein L3 (COG0087): GH975_RS09875 (WP_153714365.1, 212 aa)
- RplD, Ribosomal protein L4 (COG0088): GH975_RS09870 (WP_153714364.1, 201 aa)
- RplE, Ribosomal protein L5 (COG0094): GH975_RS09815 (WP_153714353.1, 179 aa)
- RplF, Ribosomal protein L6P/L9E (COG0097): GH975_RS09800 (WP_153714350.1, 177 aa)
- RplI, Ribosomal protein L9 (COG0359): GH975_RS01780 (WP_153712864.1, 148 aa)
- RplJ, Ribosomal protein L10 (COG0244): GH975_RS09920 (WP_153714374.1, 176 aa)
- RplK, Ribosomal protein L11 (COG0080): GH975_RS09930 (WP_153714376.1, 143 aa)
- RplL, Ribosomal protein L7/L12 (COG0222): GH975_RS09915 (WP_153714373.1, 125 aa)
- RplM, Ribosomal protein L13 (COG0102): GH975_RS10440 (WP_153714467.1, 142 aa)
- RplN, Ribosomal protein L14 (COG0093): GH975_RS09825 (WP_153714355.1, 122 aa)
- RplO, Ribosomal protein L15 (COG0200): GH975_RS09780 (WP_153714832.1, 144 aa)
- RplP, Ribosomal protein L16/L10AE (COG0197): GH975_RS09840 (WP_153714358.1, 137 aa)
- RplQ, Ribosomal protein L17 (COG0203): GH975_RS09745 (WP_153714340.1, 127 aa)
- RplR, Ribosomal protein L18 (COG0256): GH975_RS09795 (WP_153714349.1, 115 aa)
- RplS, Ribosomal protein L19 (COG0335): GH975_RS09480 (WP_153714289.1, 118 aa)
- RplT, Ribosomal protein L20 (COG0292): GH975_RS05590 (WP_153713578.1, 119 aa)
- RplU, Ribosomal protein L21 (COG0261): GH975_RS10160 (WP_153714413.1, 103 aa)
- RplV, Ribosomal protein L22 (COG0091): GH975_RS09850 (WP_153714360.1, 111 aa)
- RplW, Ribosomal protein L23 (COG0089): GH975_RS09865 (WP_153714363.1, 97 aa)
- RplX, Ribosomal protein L24 (COG0198): GH975_RS09820 (WP_153714354.1, 104 aa)
- RplY, Ribosomal protein L25 (general stress protein Ctc) (COG1825): GH975_RS10690 (WP_153714512.1, 205 aa)
- RpmA, Ribosomal protein L27 (COG0211): GH975_RS10155 (WP_153714412.1, 85 aa)
- RpmB, Ribosomal protein L28 (COG0227): GH975_RS01020 (WP_153712719.1, 78 aa)
- RpmC, Ribosomal protein L29 (COG0255): GH975_RS09835 (WP_153714357.1, 62 aa)
- RpmD, Ribosomal protein L30/L7E (COG1841): GH975_RS09785 (WP_153714347.1, 61 aa)
- RpmE, Ribosomal protein L31 (COG0254): GH975_RS01580 (WP_153712826.1, 71 aa)
- RpmF, Ribosomal protein L32 (COG0333): GH975_RS04315 (WP_153713343.1, 63 aa)
- RpmG, Ribosomal protein L33 (COG0267): GH975_RS01025 (WP_153712720.1, 51 aa)
- RpmH, Ribosomal protein L34 (COG0230): GH975_RS00665 (WP_153712650.1, 44 aa)
- RpmI, Ribosomal protein L35 (COG0291): GH975_RS05585 (WP_153713577.1, 65 aa)
- RpmJ, Ribosomal protein L36 (COG0257): GH975_RS09770 (WP_153714345.1, 37 aa)

Pathway or system: Ribosome 50S subunit.
